Protein ubiquitination in Eutrema halophilum

Class: Protein modification. Proteins placed by automatic annotation (unreviewed entries).

Other members. Genes: E4MWD5, E4MWE1, E4MWE5, E4MWI6, E4MWT2, E4MX08, E4MX65, E4MX82, E4MX92, E4MXE8, E4MXP8, E4MXT1, E4MXX6, E4MXZ9, E4MYA3, E4MYB8, E4MYF0
